A KEGG organism pathway
Organism: Flavobacterium crocinum (Prokaryotes > Bacteria > Bacteroidota > Flavobacterium)
Genes are placed on KEGG's reference pathway by orthology. The organism may not use every step.

[Reactions]
  L-Selenocysteine => L-Alanine + Hydrogen selenide. L-Selenocysteine + Reduced acceptor <=> Hydrogen selenide + L-Alanine + Acceptor (R03599, EC 4.4.1.16). Catalysed by cysteine desulfurase / selenocysteine lyase: HYN56_06045.
  Selenate => Adenylyl selenate. ATP + Selenate <=> Diphosphate + Adenylyl selenate (R04929, EC 2.7.7.4). Catalysed by sulfate adenylyltransferase subunit 1: HYN56_07790; sulfate adenylyltransferase subunit 2: HYN56_07785.
  L-Selenocystathionine => Selenohomocysteine. L-Selenocystathionine + H2O <=> Selenohomocysteine + Ammonia + Pyruvate (R04941, EC 4.4.1.13). Catalysed by cysteine-S-conjugate beta-lyase: HYN56_03525.
  Selenohomocysteine => L-Selenomethionine. Selenohomocysteine + 5-Methyltetrahydropteroyltri-L-glutamate <=> L-Selenomethionine + Tetrahydropteroyltri-L-glutamate (R09365, EC 2.1.1.13, 2.1.1.14). Catalysed by 5-methyltetrahydrofolate--homocysteine methyltransferase: HYN56_07815, HYN56_07825; 5-methyltetrahydropteroyltriglutamate--homocysteine methyltransferase: HYN56_16820.
  L-Selenomethionine => Methaneselenol. L-Selenomethionine + H2O <=> Methaneselenol + Ammonia + 2-Oxobutanoate (R04770, EC 4.4.1.11). Catalysed by methionine-gamma-lyase: HYN56_11790.
  L-Selenomethionine => Selenomethionyl-tRNA(Met). ATP + L-Selenomethionine + tRNA(Met) <=> AMP + Diphosphate + Selenomethionyl-tRNA(Met) (R04773, EC 6.1.1.10). Catalysed by methionyl-tRNA synthetase: HYN56_04270.
  Selenite => Hydrogen selenide. Hydrogen selenide + 3 NADP+ + 3 H2O <=> Selenite + 3 NADPH + 5 H+ (R03596, EC 1.8.1.9). Catalysed by thioredoxin reductase (NADPH): trxB (HYN56_01015), HYN56_07810.
  Methylselenic acid => Methaneselenol. 2 NADPH + 2 H+ + Methylselenic acid <=> 2 NADP+ + 2 H2O + Methaneselenol (R09372, EC 1.8.1.9). Catalysed by thioredoxin reductase (NADPH): trxB, HYN56_07810.

The pathway described above: Selenocompound metabolism - Flavobacterium crocinum
KEGG pathway fcr00450
Class: Metabolism > Metabolism of other amino acids
